Organism: Desulfomicrobium norvegicum. Proteins placed by automatic annotation (unreviewed entries).

Sub-pathway: 3-deoxy-D-manno-octulosonate from D-ribulose 5-phosphate
Step 2 of 3: 3-deoxy-8-phosphooctulonate synthase (EC 2.5.1.55). Genes: kdsA (SAMN05421830_12316, A0A8G2C698)
  D-arabinose 5-phosphate + phosphoenolpyruvate + H2O = 3-deoxy-alpha-D-manno-2-octulosonate-8-phosphate + phosphate [RHEA:14053]

Pathway: 3-deoxy-D-manno-octulosonate biosynthesis (carbohydrate biosynthesis) in Desulfomicrobium norvegicum.
